Pathway: Arginine and proline metabolism - Dyadobacter chenhuakuii
KEGG pathway dyc00330
Organism: Dyadobacter chenhuakuii (Prokaryotes > Bacteria > Bacteroidota > Dyadobacter)
Genes are placed on KEGG's reference pathway by orthology. The organism may not use every step.
Class: Metabolism > Amino acid metabolism

[Proline metabolism (module M00972, complete in this genome)]
Step 1: L-Ornithine <=> L-Glutamate 5-semialdehyde. L-Ornithine + 2-Oxoglutarate <=> L-Glutamate 5-semialdehyde + L-Glutamate (R00667, EC 2.6.1.13). Catalysed by ornithine--oxo-acid transaminase: rocD (NFI80_20380).
Step 2: L-Glutamate 5-semialdehyde <=> (S)-1-Pyrroline-5-carboxylate. L-Glutamate 5-semialdehyde <=> (S)-1-Pyrroline-5-carboxylate + H2O (R03314). Non-enzymatic.
Step 3: (S)-1-Pyrroline-5-carboxylate <=> L-Proline. L-Proline + NAD+ <=> (S)-1-Pyrroline-5-carboxylate + NADH + H+ (R01248, EC 1.5.1.2). Catalysed by pyrroline-5-carboxylate reductase: proC (NFI80_19745). Alternatively: L-Proline + NADP+ <=> (S)-1-Pyrroline-5-carboxylate + NADPH + H+ (R01251, EC 1.5.1.2). Catalysed by pyrroline-5-carboxylate reductase: proC.
Step 4: L-Proline => (S)-1-Pyrroline-5-carboxylate. L-Proline + Quinone <=> (S)-1-Pyrroline-5-carboxylate + Hydroquinone (R01253, EC 1.5.5.2). Catalysed by proline dehydrogenase: NFI80_15185.

[Proline biosynthesis, glutamate => proline (module M00015, complete in this genome)]
Step 1: L-Glutamate => L-Glutamyl 5-phosphate. ATP + L-Glutamate <=> ADP + L-Glutamyl 5-phosphate (R00239, EC 2.7.2.11). Catalysed by glutamate 5-kinase: proB (NFI80_15025).
Step 2: L-Glutamyl 5-phosphate => L-Glutamate 5-semialdehyde. L-Glutamate 5-semialdehyde + Orthophosphate + NADP+ <=> L-Glutamyl 5-phosphate + NADPH + H+ (R03313, EC 1.2.1.41). Catalysed by glutamate-5-semialdehyde dehydrogenase: NFI80_15020.
Step 3: L-Glutamate 5-semialdehyde <=> (S)-1-Pyrroline-5-carboxylate. L-Glutamate 5-semialdehyde <=> (S)-1-Pyrroline-5-carboxylate + H2O (R03314). Non-enzymatic.
Step 4: (S)-1-Pyrroline-5-carboxylate <=> L-Proline. Reaction R01251 (proC), as in step 3 of module M00972.

[Further reactions]
L-Arginine => Agmatine. L-Arginine <=> Agmatine + CO2 (R00566, EC 4.1.1.19). Catalysed by arginine decarboxylase: NFI80_20340.
L-Glutamate 5-semialdehyde => L-Glutamate. L-Glutamate 5-semialdehyde + NADP+ + H2O <=> L-Glutamate + NADPH + H+ (R13148, EC 1.2.1.88). Catalysed by 1-pyrroline-5-carboxylate dehydrogenase: pruA (NFI80_18545).
4-Guanidinobutanamide => 4-Guanidinobutanoate. 4-Guanidinobutanamide + H2O <=> 4-Guanidinobutanoate + Ammonia (R03180, EC 3.5.1.4). Catalysed by amidase: NFI80_24590.
Agmatine => N-Carbamoylputrescine. Agmatine + H2O <=> N-Carbamoylputrescine + Ammonia (R01416, EC 3.5.3.12). Catalysed by agmatine deiminase: NFI80_24310.
N-Carbamoylputrescine => Putrescine. N-Carbamoylputrescine + H2O <=> Putrescine + CO2 + Ammonia (R01152, EC 3.5.1.53). Catalysed by N-carbamoylputrescine amidase: NFI80_24345.
Agmatine => N1-[(S)-3-amino-3-carboxypropyl]agmatine. N1-[(S)-3-amino-3-carboxypropyl]agmatine + NADP+ + H2O <=> Agmatine + L-Aspartate 4-semialdehyde + NADPH + H+ (R13291, EC 1.5.1.55). Catalysed by carboxyaminopropylagmatine dehydrogenase: NFI80_23020.
N1-[(S)-3-amino-3-carboxypropyl]agmatine => N1-(3-Aminopropyl)agmatine. N1-[(S)-3-amino-3-carboxypropyl]agmatine <=> N1-(3-Aminopropyl)agmatine + CO2 (R13284, EC 4.1.1.127). Catalysed by carboxyaminopropylagmatine decarboxylase: nspC (NFI80_07010).
L-Glutamate 5-semialdehyde => L-Glutamate. L-Glutamate 5-semialdehyde + NAD+ + H2O <=> L-Glutamate + NADH + H+ (R00245, EC 1.2.1.88). Catalysed by 1-pyrroline-5-carboxylate dehydrogenase: pruA.
(S)-1-Pyrroline-5-carboxylate => L-Glutamate. (S)-1-Pyrroline-5-carboxylate + NAD+ + 2 H2O <=> L-Glutamate + NADH + H+ (R00707, EC 1.2.1.88). Catalysed by 1-pyrroline-5-carboxylate dehydrogenase: pruA.
L-1-Pyrroline-3-hydroxy-5-carboxylate => Hydroxyproline. Hydroxyproline + NAD+ <=> L-1-Pyrroline-3-hydroxy-5-carboxylate + NADH + H+ (R03291, EC 1.5.1.2). Catalysed by pyrroline-5-carboxylate reductase: proC.
L-1-Pyrroline-3-hydroxy-5-carboxylate => Hydroxyproline. Hydroxyproline + NADP+ <=> L-1-Pyrroline-3-hydroxy-5-carboxylate + NADPH + H+ (R03293, EC 1.5.1.2). Catalysed by pyrroline-5-carboxylate reductase: proC.
L-4-Hydroxyglutamate semialdehyde => L-erythro-4-Hydroxyglutamate. L-erythro-4-Hydroxyglutamate + NADH + H+ <=> L-4-Hydroxyglutamate semialdehyde + NAD+ + H2O (R05051, EC 1.2.1.88). Catalysed by 1-pyrroline-5-carboxylate dehydrogenase: pruA.
L-erythro-4-Hydroxyglutamate => (4R)-4-Hydroxy-2-oxoglutarate. L-erythro-4-Hydroxyglutamate + 2-Oxoglutarate <=> (4R)-4-Hydroxy-2-oxoglutarate + L-Glutamate (R05052, EC 2.6.1.1). Catalysed by aspartate aminotransferase: NFI80_18890.
L-1-Pyrroline-3-hydroxy-5-carboxylate => L-erythro-4-Hydroxyglutamate. L-1-Pyrroline-3-hydroxy-5-carboxylate + NAD+ + 2 H2O <=> L-erythro-4-Hydroxyglutamate + NADH + H+ (R04444, EC 1.2.1.88). Catalysed by 1-pyrroline-5-carboxylate dehydrogenase: pruA.
L-1-Pyrroline-3-hydroxy-5-carboxylate => L-erythro-4-Hydroxyglutamate. L-1-Pyrroline-3-hydroxy-5-carboxylate + NADP+ + 2 H2O <=> L-erythro-4-Hydroxyglutamate + NADPH + H+ (R04445, EC 1.2.1.88). Catalysed by 1-pyrroline-5-carboxylate dehydrogenase: pruA.
D-Proline => 1-Pyrroline-2-carboxylate. D-Proline + Oxygen <=> 1-Pyrroline-2-carboxylate + Hydrogen peroxide (R02894, EC 1.4.3.3). Catalysed by D-amino-acid oxidase: NFI80_13505.

[Modules complete in this genome]
Proline biosynthesis, glutamate => proline (M00015)
Proline degradation, proline => glutamate (M00970)
Proline metabolism (M00972)
